# Chromatin organisation > chromatin structure > DNA wrapping

Organism: Avicennia marina
Source: MapMan bin assignment (PLAZA 5.0)

Chromatin organisation > chromatin structure > DNA wrapping > histone (H2A) (19):
- MSTRG.10271
- MSTRG.11758
- MSTRG.12950
- MSTRG.13990
- MSTRG.14408
- MSTRG.15170
- MSTRG.1642
- MSTRG.17427
- MSTRG.17469
- MSTRG.18202
- MSTRG.18277
- MSTRG.19102
- MSTRG.21517
- MSTRG.21593
- MSTRG.21594
- MSTRG.25858
- MSTRG.5098
- MSTRG.5686
- MSTRG.6885

Chromatin organisation > chromatin structure > DNA wrapping > histone (H2B) (7):
- MSTRG.5687
- MSTRG.17757
- MSTRG.18706
- MSTRG.8122
- MSTRG.16713
- MSTRG.27503
- MSTRG.27502

Chromatin organisation > chromatin structure > DNA wrapping > histone (H3) (10):
MSTRG.12479 MSTRG.15724 MSTRG.17575 MSTRG.20607 MSTRG.21405 MSTRG.24259 MSTRG.2583 MSTRG.27776 MSTRG.3757 MSTRG.5004

Chromatin organisation > chromatin structure > DNA wrapping > histone (H4) (9):
- MSTRG.14507
- MSTRG.18611
- MSTRG.188
- MSTRG.18999
- MSTRG.24368
- MSTRG.27296
- MSTRG.5565
- MSTRG.5676
- MSTRG.8916

Identifier: 12.1.1
Parent bin: Chromatin organisation > chromatin structure
Child terms with annotated genes: Chromatin organisation > chromatin structure > DNA wrapping > histone (H2A) (19); Chromatin organisation > chromatin structure > DNA wrapping > histone (H2B) (7); Chromatin organisation > chromatin structure > DNA wrapping > histone (H3) (10); Chromatin organisation > chromatin structure > DNA wrapping > histone (H4) (9)
